Lipopolysaccharide biosynthesis in Posidoniimonas polymericola

Class: Bacterial outer membrane biogenesis. Proteins placed by automatic annotation (unreviewed entries).

Member: 3-deoxy-8-phosphooctulonate synthase (EC 2.5.1.55). Genes: kdsA (Pla123a_40290, A0A5C5YBG7)
  D-arabinose 5-phosphate + phosphoenolpyruvate + H2O = 3-deoxy-alpha-D-manno-2-octulosonate-8-phosphate + phosphate [RHEA:14053]
